S-adenosyl-L-methionine biosynthesis in Liquorilactobacillus ghanensis DSM 18630

Class: Amino-acid biosynthesis. Proteins placed by automatic annotation (unreviewed entries).

Sub-pathway: S-adenosyl-L-methionine from L-methionine
Step 1 of 1: methionine adenosyltransferase (EC 2.5.1.6). Genes: metK (FC89_GL002334, A0A0R1VG31), metK (FC89_GL001192, A0A0R1VLR9)
  L-methionine + ATP + H2O = S-adenosyl-L-methionine + phosphate + diphosphate [RHEA:21080]
